Organism: Aminivibrio pyruvatiphilus. Proteins placed by automatic annotation (unreviewed entries).

Sub-pathway: UDP-N-acetyl-alpha-D-glucosamine from N-acetyl-alpha-D-glucosamine 1-phosphate
Step 1 of 1: UDP-N-acetylglucosamine diphosphorylase (EC 2.7.7.23); glucosamine-1-phosphate N-acetyltransferase (EC 2.3.1.157). Genes: glmU (C8D99_11422, A0A4R8M5V4)
  N-acetyl-alpha-D-glucosamine 1-phosphate + UTP + H(+) = UDP-N-acetyl-alpha-D-glucosamine + diphosphate [RHEA:13509]
  alpha-D-glucosamine 1-phosphate + acetyl-CoA = N-acetyl-alpha-D-glucosamine 1-phosphate + CoA + H(+) [RHEA:13725]

Pathway: UDP-N-acetyl-alpha-D-glucosamine biosynthesis (nucleotide-sugar biosynthesis) in Aminivibrio pyruvatiphilus.
